# Pentose phosphate pathway - Thermincola carboxydiphila
KEGG pathway tjr00030
Organism: Thermincola carboxydiphila (Prokaryotes > Bacteria > Clostridia > Thermincola)
Derived from the reference map by orthology, which does not show that the pathway is active here.
Class: Metabolism > Carbohydrate metabolism

Pentose phosphate pathway, non-oxidative phase, fructose-6P => ribose-5P (module M00007, complete in this genome)
1) D-Fructose 6-phosphate + D-Glyceraldehyde 3-phosphate <=> D-Erythrose 4-phosphate + D-Xylulose 5-phosphate (R01067, EC 2.2.1.1). Catalysed by transketolase: TherJR_2764, TherJR_2765.
2) D-Erythrose 4-phosphate + D-Fructose 6-phosphate <=> Sedoheptulose 7-phosphate + D-Glyceraldehyde 3-phosphate. Sedoheptulose 7-phosphate + D-Glyceraldehyde 3-phosphate <=> D-Erythrose 4-phosphate + D-Fructose 6-phosphate (R08575, EC 2.2.1.2). Catalysed by transaldolase: TherJR_2915.
3) Sedoheptulose 7-phosphate + D-Glyceraldehyde 3-phosphate <=> D-Ribose 5-phosphate + D-Xylulose 5-phosphate (R01641, EC 2.2.1.1). Catalysed by transketolase: TherJR_2764, TherJR_2765.
4) D-Xylulose 5-phosphate <=> D-Ribulose 5-phosphate. D-Ribulose 5-phosphate <=> D-Xylulose 5-phosphate (R01529, EC 5.1.3.1). Catalysed by ribulose-phosphate 3-epimerase: TherJR_1785.
5) D-Ribulose 5-phosphate <=> D-Ribose 5-phosphate. D-Ribose 5-phosphate <=> D-Ribulose 5-phosphate (R01056, EC 5.3.1.6). Catalysed by ribose 5-phosphate isomerase B: TherJR_2899.

Pentose phosphate pathway (Pentose phosphate cycle) (module M00004, partly present)
1) beta-D-Glucose 6-phosphate => D-Glucono-1,5-lactone 6-phosphate. Reaction R02736 or R10907. No gene is listed for this step.
2) D-Glucono-1,5-lactone 6-phosphate => 6-Phospho-D-gluconate. Reaction R02035. No gene is listed for this step.
3) 6-Phospho-D-gluconate => D-Ribulose 5-phosphate. Reaction R01528 or R10221. No gene is listed for this step.
4) D-Ribulose 5-phosphate <=> D-Xylulose 5-phosphate. Reaction R01529 (TherJR_1785), as in step 4 of module M00007.
5) From the product of step 3: D-Ribulose 5-phosphate <=> D-Ribose 5-phosphate. Reaction R01056 (TherJR_2899), as in step 5 of module M00007.
6) D-Ribose 5-phosphate + D-Xylulose 5-phosphate <=> Sedoheptulose 7-phosphate + D-Glyceraldehyde 3-phosphate. Reaction R01641 (TherJR_2764, TherJR_2765), as in step 3 of module M00007.
7) Sedoheptulose 7-phosphate + D-Glyceraldehyde 3-phosphate <=> D-Erythrose 4-phosphate + D-Fructose 6-phosphate. Reaction R08575 (TherJR_2915), as in step 2 of module M00007.
8) D-Erythrose 4-phosphate + D-Xylulose 5-phosphate <=> D-Fructose 6-phosphate + D-Glyceraldehyde 3-phosphate. Reaction R01067 (TherJR_2764, TherJR_2765), as in step 1 of module M00007.
9) D-Fructose 6-phosphate <=> alpha-D-Glucose 6-phosphate. alpha-D-Glucose 6-phosphate <=> D-Fructose 6-phosphate (R13199, EC 5.3.1.9). Catalysed by glucose/mannose-6-phosphate isomerase: TherJR_2723.
10) alpha-D-Glucose 6-phosphate <=> beta-D-Glucose 6-phosphate (R02739, EC 5.3.1.9). Catalysed by glucose/mannose-6-phosphate isomerase: TherJR_2723.

Formaldehyde assimilation, ribulose monophosphate pathway (module M00345, partly present)
1) D-Ribulose 5-phosphate + Formaldehyde <=> D-arabino-Hex-3-ulose 6-phosphate. Reaction R05338. No gene is listed for this step.
2) D-arabino-Hex-3-ulose 6-phosphate <=> D-Fructose 6-phosphate. Reaction R05339. No gene is listed for this step.
3) D-Fructose 6-phosphate => D-Fructose 1,6-bisphosphate. ATP + D-Fructose 6-phosphate <=> ADP + D-Fructose 1,6-bisphosphate (R00756, EC 2.7.1.11). Catalysed by 6-phosphofructokinase 1: TherJR_2326; ATP-dependent phosphofructokinase / diphosphate-dependent phosphofructokinase: TherJR_2349.
4) D-Fructose 1,6-bisphosphate <=> D-Glyceraldehyde 3-phosphate. D-Fructose 1,6-bisphosphate <=> Glycerone phosphate + D-Glyceraldehyde 3-phosphate (R01068, EC 4.1.2.13). Catalysed by fructose-bisphosphate aldolase, class II: TherJR_2917.

Further reactions
  2-Dehydro-3-deoxy-6-phospho-D-gluconate <=> D-Glyceraldehyde 3-phosphate + Pyruvate (R05605, EC 4.1.2.14). Catalysed by 2-dehydro-3-deoxyphosphogluconate aldolase / (4S)-4-hydroxy-2-oxoglutarate aldolase: TherJR_2255.
  D-Ribose 5-phosphate <=> 5-Phospho-alpha-D-ribose 1-diphosphate. ATP + D-Ribose 5-phosphate <=> AMP + 5-Phospho-alpha-D-ribose 1-diphosphate (R01049, EC 2.7.6.1). Catalysed by ribose-phosphate pyrophosphokinase: TherJR_0132.
  D-Glyceraldehyde => D-Glycerate. D-Glyceraldehyde + H2O + Oxidized ferredoxin <=> D-Glycerate + H+ + Reduced ferredoxin (R08571, EC 1.2.7.5). Catalysed by aldehyde:ferredoxin oxidoreductase: TherJR_2264, TherJR_0856, TherJR_2501, TherJR_2507.
  2-Dehydro-3-deoxy-D-gluconate => 2-Dehydro-3-deoxy-6-phospho-D-gluconate. ATP + 2-Dehydro-3-deoxy-D-gluconate <=> ADP + 2-Dehydro-3-deoxy-6-phospho-D-gluconate (R01541, EC 2.7.1.45). Catalysed by 2-dehydro-3-deoxygluconokinase: TherJR_2254.
  D-Fructose 6-phosphate <=> D-Fructose 1,6-bisphosphate. Diphosphate + D-Fructose 6-phosphate <=> Orthophosphate + D-Fructose 1,6-bisphosphate (R00764, EC 2.7.1.90). Catalysed by ATP-dependent phosphofructokinase / diphosphate-dependent phosphofructokinase: TherJR_2349.
  D-Fructose 1,6-bisphosphate => D-Fructose 6-phosphate. D-Fructose 1,6-bisphosphate + H2O <=> D-Fructose 6-phosphate + Orthophosphate (R00762, EC 3.1.3.11). Catalysed by fructose-1,6-bisphosphatase II: TherJR_2914.
  alpha-D-Glucose 6-phosphate <=> beta-D-Fructose 6-phosphate (R02740, EC 5.3.1.9). Catalysed by glucose/mannose-6-phosphate isomerase: TherJR_2723.
  alpha-D-Ribose 1-phosphate <=> D-Ribose 5-phosphate (R01057, EC 5.4.2.7). Catalysed by phosphopentomutase: TherJR_1665.
  2-Deoxy-D-ribose 1-phosphate <=> 2-Deoxy-D-ribose 5-phosphate (R02749, EC 5.4.2.7). Catalysed by phosphopentomutase: TherJR_1665.
  2-Deoxy-D-ribose 5-phosphate <=> D-Glyceraldehyde 3-phosphate. 2-Deoxy-D-ribose 5-phosphate <=> D-Glyceraldehyde 3-phosphate + Acetaldehyde (R01066, EC 4.1.2.4). Catalysed by deoxyribose-phosphate aldolase: TherJR_2670.

Modules complete in this genome
  PRPP biosynthesis, ribose-5P => PRPP (M00005)
  Pentose phosphate pathway, non-oxidative phase, fructose-6P => ribose-5P (M00007)
